Cell cycle organisation > cytokinesis > preprophase microtubule organization > TON1-TRM-PP2A (TTP) preprophase band formation complex > component TON1
Spirodela polyrhiza, MapMan bin assignment (PLAZA 5.0)

Identifier: 13.4.1.2.1
Parent bin: Cell cycle organisation > cytokinesis > preprophase microtubule organization > TON1-TRM-PP2A (TTP) preprophase band formation complex

Genes assigned to this bin (2):
- Spipo6G0068000
- Spipo6G0068100
